WALNUT_00003056 targets
Juglans regia, PlantRegMap

Method: promoter scan with the factor's binding motif, no further support

Genes with the motif in their promoter (103):
WALNUT_00000258, WALNUT_00000991, WALNUT_00001198, WALNUT_00001249, WALNUT_00001379, WALNUT_00001418, WALNUT_00001429, WALNUT_00002137, WALNUT_00002796, WALNUT_00002854, WALNUT_00003928, WALNUT_00004003, WALNUT_00004004, WALNUT_00004131, WALNUT_00004230, WALNUT_00004418, WALNUT_00005009, WALNUT_00005046, WALNUT_00005212, WALNUT_00005304, WALNUT_00005499, WALNUT_00006300, WALNUT_00006301, WALNUT_00006462, WALNUT_00006922,
WALNUT_00008082, WALNUT_00008345, WALNUT_00008577, WALNUT_00009690, WALNUT_00009695, WALNUT_00009921, WALNUT_00010383, WALNUT_00010497, WALNUT_00010588, WALNUT_00011002, WALNUT_00011286, WALNUT_00011848, WALNUT_00012294, WALNUT_00012372, WALNUT_00012674, WALNUT_00012705, WALNUT_00013626, WALNUT_00014207, WALNUT_00014998, WALNUT_00015039, WALNUT_00016407, WALNUT_00016423, WALNUT_00016643, WALNUT_00016664, WALNUT_00016770,
WALNUT_00017129, WALNUT_00017510, WALNUT_00017582, WALNUT_00017583, WALNUT_00018791, WALNUT_00019038, WALNUT_00019415, WALNUT_00019513, WALNUT_00019867, WALNUT_00020204, WALNUT_00020520, WALNUT_00020541, WALNUT_00020589, WALNUT_00020784, WALNUT_00021054, WALNUT_00021434, WALNUT_00022425, WALNUT_00022467, WALNUT_00022505, WALNUT_00022598, WALNUT_00022677, WALNUT_00022861, WALNUT_00023707, WALNUT_00023966, WALNUT_00023987,
WALNUT_00024757, WALNUT_00024883, WALNUT_00025247, WALNUT_00025306, WALNUT_00025312, WALNUT_00025471, WALNUT_00025681, WALNUT_00025870, WALNUT_00025922, WALNUT_00026205, WALNUT_00026743, WALNUT_00027144, WALNUT_00027217, WALNUT_00027488, WALNUT_00027983, WALNUT_00028002, WALNUT_00028003, WALNUT_00028228, WALNUT_00028636, WALNUT_00028785, WALNUT_00029013, WALNUT_00029066, WALNUT_00029603, WALNUT_00030583, WALNUT_00030779,
WALNUT_00030837, WALNUT_00032016, WALNUT_00032269
